# Cell wall organisation > cellulose > cellulose synthase complex (CSC) > CSC trafficking > regulatory protein (SHOU4)

Organism: Allium sativum
Source: MapMan bin assignment (PLAZA 5.0)

Genes assigned to this bin (2):
- Asa5G04203
- Asa8G02678

Identifier: 21.1.1.3.1
Parent bin: Cell wall organisation > cellulose > cellulose synthase complex (CSC) > CSC trafficking
